Organism: Musa acuminata
Source: MapMan bin assignment (PLAZA 5.0)

Genes assigned to this bin (2):
- Ma04_g19260
- Ma10_g03320

MapMan bin: Protein biosynthesis > ribosome biogenesis > large ribosomal subunit (LSU) > LSU processome > pre-60S ribosomal subunit nuclear export > export factor (MRT4)
Identifier: 17.1.2.2.2.6
Parent bin: Protein biosynthesis > ribosome biogenesis > large ribosomal subunit (LSU) > LSU processome > pre-60S ribosomal subunit nuclear export
